Pathway: Caffeine metabolism - Eucyclogobius newberryi (tidewater goby)
KEGG pathway eny00232
Organism: Eucyclogobius newberryi (tidewater goby) (Eukaryotes > Animals > Fishes > other Teleostei)
Genes are placed on KEGG's reference pathway by orthology. The organism may not use every step.
Class: Metabolism > Biosynthesis of other secondary metabolites

Reactions:
  1-Methylxanthine => 1-Methyluric acid. 1-Methylxanthine + H2O + Oxygen <=> 1-Methyluric acid + Hydrogen peroxide (R07942, EC 1.17.3.2). Catalysed by xanthine dehydrogenase/oxidase: xdh (140367190).
  1,3,7-Trimethyluric acid => 3,6,8-Trimethylallantoin. 1,3,7-Trimethyluric acid + Oxygen + 2 H2O <=> 3,6,8-Trimethylallantoin + CO2 + Hydrogen peroxide (R07981, EC 1.7.3.3). Catalysed by urate oxidase: uox (140353853).
  1,7-Dimethylxanthine => 1,7-Dimethyluric acid. 1,7-Dimethylxanthine + Oxygen + H2O <=> 1,7-Dimethyluric acid + Hydrogen peroxide (R07977, EC 1.17.3.2). Catalysed by xanthine dehydrogenase/oxidase: xdh.
  Theobromine => 3,7-Dimethyluric acid. Theobromine + H2O + Oxygen <=> 3,7-Dimethyluric acid + Hydrogen peroxide (R07978, EC 1.17.3.2). Catalysed by xanthine dehydrogenase/oxidase: xdh.
  7-Methylxanthine => 7-Methyluric acid. 7-Methylxanthine + Oxygen + H2O <=> 7-Methyluric acid + Hydrogen peroxide (R07979, EC 1.17.3.2). Catalysed by xanthine dehydrogenase/oxidase: xdh.
